Folate Metabolism in Desulfobulbus elongatus DSM 2908
Subsystem of EMBL GEMs Desulfobulbus elongatus DSM 2908, a genome-scale metabolic model of Desulfobulbus elongatus DSM 2908. It holds 15 reactions and 9 genes.
The model file names no subsystems; reactions are grouped by the subsystem or pathway that their identifiers have in BiGG, VMH, KEGG or MetaCyc, so a group may be only a fragment of its pathway.

- 2-Amino-4-hydroxy-6-(erythro-1,2,3-trihydroxypropyl)dihydropteridine triphosphate + 3 H2O → Dihydroneopterin + 2 H+ + 3 Phosphate in the cytosol. Alkaline phosphatase  Dihydroneopterin (EC 3.1.3.1), encoded by WP_084312362.1.
- Glycolaldehyde + H2O + Nicotinamide adenine dinucleotide → Glycolate + 2 H+ + Nicotinamide adenine dinucleotide - reduced in the cytosol. Glycolaldehyde dehydrogenase (EC 1.2.1.21), no gene assigned.
- ATP + 2 Amino 4 hydroxy 6 hydroxymethyl 7 8 dihydropteridine → AMP + H+ + 2 Amino 4 hydroxy 6 hydroxymethyl 7 8 dihydropteridine diphosphate in the cytosol. 2-amino-4-hydroxy-6-hydroxymethyldihydropteridine diphosphokinase, encoded by WP_084312101.1.
- 4-Aminobenzoate + 2 Amino 4 hydroxy 6 hydroxymethyl 7 8 dihydropteridine diphosphate → Dihydropteroate + Diphosphate in the cytosol. Dihydropteroate synthase (EC 2.5.1.15), encoded by WP_035215986.1.
- 5,10-Methylenetetrahydrofolate + Nicotinamide adenine dinucleotide phosphate ⇌ 5,10-Methenyltetrahydrofolate + Nicotinamide adenine dinucleotide phosphate - reduced in the cytosol. Methylenetetrahydrofolate dehydrogenase (NADP) (EC 1.5.1.5), encoded by WP_028319185.1.
- H2O + 5,10-Methenyltetrahydrofolate ⇌ 10-Formyltetrahydrofolate + H+ in the cytosol. Methenyltetrahydrofolate cyclohydrolase (EC 3.5.4.9), encoded by WP_028319185.1.
- 10-Formyltetrahydrofolate + H2O → Formate + H+ + 5,6,7,8-Tetrahydrofolate in the cytosol. Formyltetrahydrofolate deformylase (EC 3.5.1.10), encoded by WP_035215398.1.
- ATP + Formate + 5,6,7,8-Tetrahydrofolate → 10-Formyltetrahydrofolate + ADP + Phosphate in the cytosol. Formate-tetrahydrofolate ligase (EC 6.3.4.3), no gene assigned.
- H2O + 5,10-Methenyltetrahydrofolate → 5-Formyltetrahydrofolate + H+ in the cytosol. Tetrahydrofolate aminomethyltransferase (EC 2.1.2.10), no gene assigned.
- 5-Formyltetrahydrofolate + H+ → H2O + 5,10-Methenyltetrahydrofolate in the cytosol. Aminomethyltransferase (EC 2.1.2.10), encoded by WP_028317573.1.
- 5-Formyltetrahydrofolate + ATP → ADP + 5,10-Methenyltetrahydrofolate + Phosphate in the cytosol. 5 formethyltetrahydrofolate cyclo ligase (EC 6.3.3.2), encoded by WP_084312228.1.
- 5-Formyltetrahydrofolate + L-Glutamate + H+ → 5,6,7,8-Tetrahydrofolate + N-Formyl-L-glutamate in the cytosol. 5-Formyltetrahydrofolate (EC 2.1.2.5), no gene assigned.
- 2 H+ + 5,10-Methylenetetrahydrofolate + Nicotinamide adenine dinucleotide phosphate - reduced → 5-Methyltetrahydrofolate + Nicotinamide adenine dinucleotide phosphate in the cytosol. 5 10 methylenetetrahydrofolatereductase  NADPH (EC 1.5.1.20), encoded by WP_028319578.1.
- 7,8-Dihydrofolate + Nicotinamide adenine dinucleotide phosphate ⇌ Nicotinamide adenine dinucleotide phosphate - reduced + Folate in the cytosol. Dihydrofolate reductase, no gene assigned.
- Nicotinamide adenine dinucleotide phosphate - reduced + Folate → 7,8-Dihydrofolate + Nicotinamide adenine dinucleotide phosphate in the cytosol. Folate reductase (EC 1.5.1.3), encoded by WP_028317537.1.

Genes: WP_084312362.1, WP_035215986.1, WP_028317537.1, WP_028317573.1, WP_084312228.1, WP_035215398.1, WP_084312101.1, WP_028319185.1, WP_028319578.1